RNA polymerase III transcription pathway
Heterocephalus glaber, Rat Genome Database Pathway Ontology annotations

The series of events governing the synthesis of transport/transfer RNA (tRNA) precursors, the small ribosomal rRNA and other small RNAs.

Identifier: PW:0000128
Parent terms: is a eukaryotic RNA polymerase transcription pathway
Child terms with annotated genes: tRNA maturation pathway (19)
Evidence codes: ISO sequence orthology

Genes annotated directly (39):
- Bdp1 (BDP1 general transcription factor IIIB subunit): ISO PMID:20890107
- Brf1 (BRF1 general transcription factor IIIB subunit): ISO PMID:20890107
- Brf2 (BRF2 general transcription factor IIIB subunit): ISO PMID:20890107
- Crcp (CGRP receptor component): ISO PMID:12391170
- Gtf3a (general transcription factor IIIA): ISO PMID:23031840
- Gtf3c1 (general transcription factor IIIC subunit 1): ISO PMID:23031840
- Gtf3c2 (general transcription factor IIIC subunit 2): ISO PMID:23031840
- Gtf3c3 (general transcription factor IIIC subunit 3): ISO PMID:23031840
- Gtf3c4 (general transcription factor IIIC subunit 4): ISO PMID:23031840
- Gtf3c5 (general transcription factor IIIC subunit 5): ISO PMID:23031840
- Gtf3c6 (general transcription factor IIIC subunit 6): ISO PMID:23031840
- Maf1 (MAF1 negative regulator of RNA polymerase III): ISO PMID:23031840
- Polr1c (RNA polymerase I and III subunit C): ISO PMID:12391170
- Polr1d (RNA polymerase I and III subunit D): ISO PMID:12391170
- Polr2e (RNA polymerase II, I and III subunit E): ISO PMID:12391170
- Polr2f (RNA polymerase II, I and III subunit F): ISO PMID:12391170
- Polr2h (RNA polymerase II, I and III subunit H): ISO PMID:12391170
- Polr2k (RNA polymerase II, I and III subunit K): ISO PMID:12391170
- Polr2l (RNA polymerase II, I and III subunit L): ISO PMID:12391170
- Polr3a (RNA polymerase III subunit A): ISO PMID:12391170
- Polr3b (RNA polymerase III subunit B): ISO PMID:12391170
- Polr3c (RNA polymerase III subunit C): ISO PMID:12391170
- Polr3d (RNA polymerase III subunit D): ISO PMID:12391170
- Polr3e (RNA polymerase III subunit E): ISO PMID:12391170
- Polr3f (RNA polymerase III subunit F): ISO PMID:12391170
- Polr3g (RNA polymerase III subunit G): ISO PMID:12391170
- Polr3gl (RNA polymerase III subunit GL): ISO PMID:20890107
- Polr3h (RNA polymerase III subunit H): ISO PMID:12391170
- Polr3k (RNA polymerase III subunit K): ISO PMID:12391170
- Pou2f1 (POU class 2 homeobox 1): ISO PMID:20890107
- Rb1 (RB transcriptional corepressor 1): ISO PMID:23063750
- Snapc1 (small nuclear RNA activating complex polypeptide 1): ISO PMID:23031840
- Snapc2 (small nuclear RNA activating complex polypeptide 2): ISO PMID:23031840
- Snapc3 (small nuclear RNA activating complex polypeptide 3): ISO PMID:23031840
- Snapc4 (small nuclear RNA activating complex polypeptide 4): ISO PMID:23031840
- Snapc5 (small nuclear RNA activating complex polypeptide 5): ISO PMID:23031840
- Sub1 (SUB1 regulator of transcription): ISO PMID:23128323
- Tbp (TATA-box binding protein): ISO PMID:20890107
- Znf143 (zinc finger protein 143): ISO PMID:20890107

Further genes annotated to more specific terms (19):
Rpp14, Rpp38, Ssb, Pop5, Pop4, Elac2, Clp1, Tsen2, Elac1, Tsen34, Rpp30, Rpp40, Rpp25, Pop7, Rpp21, Pop1, Tsen54, Rtcb, Tsen15
